D-Amino acid metabolism - Campylobacter hepaticus
KEGG pathway chw00470
Organism: Campylobacter hepaticus (Prokaryotes > Bacteria > Campylobacterota > Campylobacter)
Derived from the reference map by orthology, which does not show that the pathway is active here.
Only part of this genome's gene assignments is listed here.
Class: Metabolism > Metabolism of other amino acids

[Reactions]
* D-Glutamine => D-Glutamate. D-Glutamine + H2O <=> D-Glutamate + Ammonia (R01579, EC 3.5.1.2). Catalysed by phosphoribosylformylglycinamidine synthase subunit PurQ / glutaminase: purQ (A2J15_004510).
* LL-2,6-Diaminoheptanedioate <=> meso-2,6-Diaminoheptanedioate (R02735, EC 5.1.1.7). Catalysed by diaminopimelate epimerase: A2J15_004075.
* meso-2,6-Diaminoheptanedioate => L-Lysine. meso-2,6-Diaminoheptanedioate <=> L-Lysine + CO2 (R00451, EC 4.1.1.20). Catalysed by diaminopimelate decarboxylase: lysA (A2J15_007095).
